Lysine metabolism in Lysobacter arseniciresistens ZS79
Subsystem of EMBL GEMs Lysobacter arseniciresistens ZS79, a genome-scale metabolic model of Lysobacter arseniciresistens ZS79. It holds 16 reactions and 8 genes.
The model file names no subsystems; reactions are grouped by the subsystem or pathway that their identifiers have in BiGG, VMH, KEGG or MetaCyc, so a group may be only a fragment of its pathway.

1. Lysine oxygenase (LYSMO), EC 1.13.12.2
   L-Lysine + O2 => CO2 + H+ + H2O + 5-Aminopentanamide  (cytosol)

2. APENTAMAH, EC 3.5.1.30
   H2O + 5-Aminopentanamide => 5-Aminopentanoate + Ammonia  (cytosol)
   Genes: WP_036208262.1

3. 5-aminopentanoate:2-oxoglutarate aminotransferase (APTNAT), EC 2.6.1.48
   2-Oxoglutarate + 5-Aminopentanoate <=> L-Glutamate + 5-Oxopentanoate  (cytosol)

4. 2 aminoadipate transaminase (AATA), EC 2.6.1.39
   L-Glutamate + 2 Oxoadipate <=> 2-Oxoglutarate + L 2 Aminoadipate  (cytosol)

5. D Lysine2 oxoglutarate aminotransferase (DLYSOXGAT)
   2-Oxoglutarate + D-Lysine <=> D-Glutamate + 6-Amino-2-oxohexanoate  (cytosol)

6. PPD2CSPp spontaneous cyclization reaction (AOXHEXCYCL)
   6-Amino-2-oxohexanoate <=> H2O + Delta1-Piperideine-2-carboxylate  (cytosol)

7. L PipecolateNADP 2 oxidoreductase (1PPDCRc), EC 1.5.1.21
   H+ + NADPH + Delta1-Piperideine-2-carboxylate => NADP+ + L-Pipecolate  (cytosol)

8. L Pipecolateoxygen 1 6 oxidoreductase (LPCOXc), EC 1.5.3.7
   O2 + L-Pipecolate => H+ + Hydrogen peroxide + 2,3,4,5-Tetrahydropyridine-2-carboxylate  (cytosol)

9. AAPSAS (AADSACYCL), EC 1.2.1.31, 1.4.1.18
   H+ + H2O + 2,3,4,5-Tetrahydropyridine-2-carboxylate <=> L 2 Aminoadipate 6 semialdehyde  (cytosol)

10. L-aminoadipate-semialdehyde dehydrogenase (NADH) (AASAD3), EC 1.2.1.31
   H2O + NAD+ + L 2 Aminoadipate 6 semialdehyde => 2 H+ + NADH + L 2 Aminoadipate  (cytosol)
   Genes: WP_036206917.1

11. Glutarate-semialdehyde:NAD+ oxidoreductase (OXPTNDH), EC 1.2.1.20
   H2O + NAD+ + 5-Oxopentanoate => 2 H+ + NADH + Glutarate  (cytosol)
   Genes: WP_036206947.1 or WP_036206959.1

12. Glutaryl-CoA synthetase (GLCOAS), EC 6.2.1.6
   ATP + CoA + Glutarate => ADP + Phosphate + Glutaryl-CoA  (cytosol)
   Genes: WP_036210262.1

13. Glutaryl-CoA dehydrogenase (citosol) (GLUTCOADHc), EC 1.3.99.7
   FAD + H+ + Glutaryl-CoA => Crotonoyl-CoA + CO2 + FADH2  (cytosol)
   Genes: WP_036206690.1

14. Lysine racemase (LYSRC), EC 5.1.1.9
   L-Lysine <=> D-Lysine  (cytosol)

15. 2 Oxoadipatelipoamde 2 oxidoreductase decarboxylating and acceptor succinylating (OXOADLR), EC 1.2.4.2
   H+ + 2 Oxoadipate + Lipoamide => CO2 + S-Glutaryldihydrolipoamide  (cytosol)
   Genes: WP_036208106.1

16. Glutaryl CoAdihydrolipoamide S succinyltransferase (GLCOASYNT), EC 2.3.1.61
   CoA + S-Glutaryldihydrolipoamide => Dihydrolipoamide + Glutaryl-CoA  (cytosol)
   Genes: WP_036208109.1

Genes: WP_036206917.1, WP_036208262.1, WP_036210262.1, WP_036208109.1, WP_036206690.1, WP_036208106.1, WP_036206947.1, WP_036206959.1